MapMan bin: Protein homeostasis > ubiquitin-proteasome system > 26S proteasome > regulation
Species: Utricularia gibba
Database: MapMan bin assignment (PLAZA 5.0)
Identifier: 19.2.5.3
Parent bin: Protein homeostasis > ubiquitin-proteasome system > 26S proteasome
Child terms with annotated genes: Protein homeostasis > ubiquitin-proteasome system > 26S proteasome > regulation > regulatory protein (PTRE1) (1)

Protein homeostasis > ubiquitin-proteasome system > 26S proteasome > regulation > regulatory protein (PTRE1) (1):
unitig_62.g23469
